Glycosylphosphatidylinositol-anchor biosynthesis in Actinopolyspora lacussalsi subsp. righensis

Class: Glycolipid biosynthesis. Proteins placed by automatic annotation (unreviewed entries).

Other members. Genes: SAMN04487904_112123 (A0A1I7BRS3)
